mitochondrial NADPH production (yeast) in Fistulifera solaris
Subsystem of phaeogem Fistulifera solaris, a genome-scale metabolic model of Fistulifera solaris. It holds 4 reactions and 49 genes.

- an aldehyde + NAD+ + H2O → a carboxylate + NADH + 2 H+ in the cytosol. CoA-independent aldehyde dehydrogenase, encoded by (FisN_3Hh371 and FisN_3Lh371) or (FisN_20Hh069 and FisN_20Lh069) or (FisN_4Hh551 and FisN_4Lh551) or (FisN_37Hh012 and FisN_37Lh012) or (FisN_21Lh270 and FisN_21Hh270).
- NAD+ + ATP → H+ + NADP+ + ADP in the cytosol. NAD+ kinase, encoded by (FisN_29Lh086 and FisN_29Hh086) or (FisN_5Lh119 and FisN_5Hh119) or (FisN_7Lh004 and FisN_7Hh004).
- NADH + ATP → H+ + NADPH + ADP in the cytosol. ATP:NADH 2'-phosphotransferase, encoded by (FisN_29Lh086 and FisN_29Hh086) or (FisN_7Lh004 and FisN_7Hh004).
- a ubiquinone + NADH + H+ → a ubiquinol + NAD+ in the cytosol. NADH dehydrogenase (ubiquinone-8 ), encoded by (FisN_6Hh217 and FisN_6Lh217) or (FisN_8Lh288 and FisN_8Hh288) or (FisN_1Lh312 and FisN_1Hh312) or (FisN_12Hh303 and FisN_12Lh303) or (FisN_2Lh505 and FisN_2Hh505) or (FisN_19Hh240 and FisN_19Lh240) or (FisN_30Lh077 and FisN_30Hh077) or (FisN_18Lh043 and FisN_18Hh043) or (FisN_16Lh310 and FisN_16Hh310) or (FisN_20Lh013 and FisN_20Hh013) or (FisN_5Lh385 and FisN_5Hh385) or (FisN_21Hu254) or (FisN_4Hh144 and FisN_4Lh144) or (FisN_1Lh552 and FisN_1Hh552) or (FisN_17Lh026 and FisN_17Hh026) or (FisN_5Lh417 and FisN_5Hh417) or (FisN_23Hh135 and FisN_23Lh135).